A KEGG organism pathway
Organism: Thermotoga maritima MSB8 (Prokaryotes > Bacteria > Thermotogota > Thermotoga)
The steps and any description are KEGG's general ones. This genome's genes are matched to them by orthology.

Reaction sequence 1 (genes listed for only part of it)
Step 1: GTP => Formamidopyrimidine nucleoside triphosphate. GTP + H2O <=> Formamidopyrimidine nucleoside triphosphate (R00428, EC 3.5.4.16). Catalysed by GTP cyclohydrolase IB: THEMA_04605.
Step 2: Formamidopyrimidine nucleoside triphosphate => 2,5-Diaminopyrimidine nucleoside triphosphate. Formamidopyrimidine nucleoside triphosphate + H2O <=> 2,5-Diaminopyrimidine nucleoside triphosphate + Formate (R05046, EC 3.5.4.16). Catalysed by GTP cyclohydrolase IB: THEMA_04605.
Step 3: 2,5-Diaminopyrimidine nucleoside triphosphate <=> 2,5-Diamino-6-(5'-triphosphoryl-3',4'-trihydroxy-2'-oxopentyl)-amino-4-oxopyrimidine (R05048, EC 3.5.4.16). Catalysed by GTP cyclohydrolase IB: THEMA_04605.
Step 4: 2,5-Diamino-6-(5'-triphosphoryl-3',4'-trihydroxy-2'-oxopentyl)-amino-4-oxopyrimidine => 7,8-Dihydroneopterin 3'-triphosphate. 7,8-Dihydroneopterin 3'-triphosphate + H2O <=> 2,5-Diamino-6-(5'-triphosphoryl-3',4'-trihydroxy-2'-oxopentyl)-amino-4-oxopyrimidine (R04639, EC 3.5.4.16). Catalysed by GTP cyclohydrolase IB: THEMA_04605.
Step 5: 7,8-Dihydroneopterin 3'-triphosphate => Dihydroneopterin phosphate. Reaction R04638. No gene is listed for this step.
Step 6: Dihydroneopterin phosphate => 7,8-Dihydroneopterin. Reaction R04621. No gene is listed for this step.
  Alternative to steps 5-6: 7,8-Dihydroneopterin 3'-triphosphate => 7,8-Dihydroneopterin. 7,8-Dihydroneopterin 3'-triphosphate + 3 H2O <=> 7,8-Dihydroneopterin + 3 Orthophosphate (R04620, EC 3.1.3.1). Catalysed by alkaline phosphatase: THEMA_04025.
Step 7: 7,8-Dihydroneopterin => 6-(Hydroxymethyl)-7,8-dihydropterin. Reaction R03504. No gene is listed for this step.
Step 8: 6-(Hydroxymethyl)-7,8-dihydropterin => 6-Hydroxymethyl-7,8-dihydropterin diphosphate. ATP + 6-(Hydroxymethyl)-7,8-dihydropterin <=> AMP + 6-Hydroxymethyl-7,8-dihydropterin diphosphate (R03503, EC 2.7.6.3). Catalysed by 2-amino-4-hydroxy-6-hydroxymethyldihydropteridine diphosphokinase: THEMA_04595.
Step 9: From the product of step 7: 6-(Hydroxymethyl)-7,8-dihydropterin => Dihydropteroate. 6-(Hydroxymethyl)-7,8-dihydropterin + 4-Aminobenzoate <=> Dihydropteroate + H2O (R03066, EC 2.5.1.15). Catalysed by dihydropteroate synthase: THEMA_04600.
Step 10: From the product of step 8: 6-Hydroxymethyl-7,8-dihydropterin diphosphate => Dihydropteroate. 6-Hydroxymethyl-7,8-dihydropterin diphosphate + 4-Aminobenzoate <=> Diphosphate + Dihydropteroate (R03067, EC 2.5.1.15). Catalysed by dihydropteroate synthase: THEMA_04600.
Step 11: Dihydropteroate => Dihydrofolate. ATP + Dihydropteroate + L-Glutamate <=> ADP + Orthophosphate + Dihydrofolate (R02237, EC 6.3.2.12, 6.3.2.17). Catalysed by dihydrofolate synthase / folylpolyglutamate synthase: THEMA_03970.
Step 12: Dihydrofolate <=> Tetrahydrofolate. Tetrahydrofolate + NAD+ <=> Dihydrofolate + NADH + H+ (R00936, EC 1.5.1.3). Catalysed by dihydrofolate reductase: THEMA_06040. Alternatively: Tetrahydrofolate + NADP+ <=> Dihydrofolate + NADPH + H+ (R00939, EC 1.5.1.3). Catalysed by dihydrofolate reductase: THEMA_06040.

Reaction sequence 2 (genes listed for only part of it)
Step 1: GTP => Formamidopyrimidine nucleoside triphosphate. Reaction R00428 (THEMA_04605), as in step 1 of reaction sequence 1.
Step 2: Formamidopyrimidine nucleoside triphosphate => 2,5-Diaminopyrimidine nucleoside triphosphate. Reaction R05046 (THEMA_04605), as in step 2 of reaction sequence 1.
Step 3: 2,5-Diaminopyrimidine nucleoside triphosphate => 2,5-Diamino-6-(5'-triphosphoryl-3',4'-trihydroxy-2'-oxopentyl)-amino-4-oxopyrimidine. Reaction R05048 (THEMA_04605), as in step 3 of reaction sequence 1.
Step 4: 2,5-Diamino-6-(5'-triphosphoryl-3',4'-trihydroxy-2'-oxopentyl)-amino-4-oxopyrimidine => 7,8-Dihydroneopterin 3'-triphosphate. Reaction R04639 (THEMA_04605), as in step 4 of reaction sequence 1.
Step 5: 7,8-Dihydroneopterin 3'-triphosphate => 6-Carboxy-5,6,7,8-tetrahydropterin. 7,8-Dihydroneopterin 3'-triphosphate + H2O <=> 6-Carboxy-5,6,7,8-tetrahydropterin + Acetaldehyde + Triphosphate (R09959, EC 4.1.2.50). Catalysed by 6-pyruvoyltetrahydropterin/6-carboxytetrahydropterin synthase: THEMA_04610.
Step 6: 6-Carboxy-5,6,7,8-tetrahydropterin => 7-Carboxy-7-carbaguanine. Reaction R10002. No gene is listed for this step.
Step 7: 7-Carboxy-7-carbaguanine => 7-Cyano-7-carbaguanine. Reaction R09978. No gene is listed for this step.
Step 8: 7-Cyano-7-carbaguanine => 7-Aminomethyl-7-carbaguanine. 7-Aminomethyl-7-carbaguanine + 2 NADP+ <=> 7-Cyano-7-carbaguanine + 2 NADPH + 2 H+ (R07605, EC 1.7.1.13). Catalysed by 7-cyano-7-deazaguanine reductase: THEMA_00695.

Further reactions
  GTP => 2,5-Diamino-6-(5-phospho-D-ribosylamino)pyrimidin-4(3H)-one. GTP + 4 H2O <=> Formate + 2,5-Diamino-6-(5-phospho-D-ribosylamino)pyrimidin-4(3H)-one + 2 Orthophosphate (R00425, EC 3.5.4.25). Catalysed by 3,4-dihydroxy 2-butanone 4-phosphate synthase / GTP cyclohydrolase II: THEMA_05065.
  7,8-Dihydroneopterin 3'-triphosphate => 6-Pyruvoyltetrahydropterin. 7,8-Dihydroneopterin 3'-triphosphate <=> 6-Pyruvoyltetrahydropterin + Triphosphate (R04286, EC 4.2.3.12). Catalysed by 6-pyruvoyltetrahydropterin/6-carboxytetrahydropterin synthase: THEMA_04610.
  4-(beta-D-Ribofuranosyl)aniline 5'-phosphate + 6-Hydroxymethyl-7,8-dihydropterin diphosphate => N-[(7,8-Dihydropterin-6-yl)methyl]-4-(beta-D-ribofuranosyl)aniline 5'-phosphate. 6-Hydroxymethyl-7,8-dihydropterin diphosphate + 4-(beta-D-Ribofuranosyl)aniline 5'-phosphate <=> N-[(7,8-Dihydropterin-6-yl)methyl]-4-(beta-D-ribofuranosyl)aniline 5'-phosphate + Diphosphate (R10339, EC 2.5.1.105). Catalysed by 7,8-dihydropterin-6-yl-methyl-4-(beta-D-ribofuranosyl)aminobenzene 5'-phosphate synthase: THEMA_05845.
  Dihydrofolate <=> Folate. Dihydrofolate + NAD+ <=> Folate + NADH + H+ (R02235, EC 1.5.1.3). Catalysed by dihydrofolate reductase: THEMA_06040.
  Folate => Tetrahydrofolate. Tetrahydrofolate + 2 NAD+ <=> Folate + 2 NADH + 2 H+ (R00937, EC 1.5.1.3). Catalysed by dihydrofolate reductase: THEMA_06040.
  Tetrahydrofolate <=> THF-L-glutamate. ATP + Tetrahydrofolate + L-Glutamate <=> ADP + Orthophosphate + THF-L-glutamate (R00942, EC 6.3.2.17). Catalysed by dihydrofolate synthase / folylpolyglutamate synthase: THEMA_03970.
  Folate => Tetrahydrofolate. Tetrahydrofolate + 2 NADP+ <=> Folate + 2 NADPH + 2 H+ (R00940, EC 1.5.1.3). Catalysed by dihydrofolate reductase: THEMA_06040.
  Dihydrofolate <=> Folate. Dihydrofolate + NADP+ <=> Folate + NADPH + H+ (R02236, EC 1.5.1.3). Catalysed by dihydrofolate reductase: THEMA_06040.
  7,8-Dihydrobiopterin => Tetrahydrobiopterin. Tetrahydrobiopterin + NADP+ <=> 7,8-Dihydrobiopterin + NADPH + H+ (R11765, EC 1.5.1.3). Catalysed by dihydrofolate reductase: THEMA_06040.
  THF-polyglutamate <=> THF-polyglutamate. ATP + THF-polyglutamate(n) + L-Glutamate <=> ADP + Orthophosphate + THF-polyglutamate(n+1) (R04241, EC 6.3.2.17). Catalysed by dihydrofolate synthase / folylpolyglutamate synthase: THEMA_03970.

Name of this pathway: Folate biosynthesis - Thermotoga maritima MSB8
KEGG pathway tmi00790
Class: Metabolism > Metabolism of cofactors and vitamins
